D-mannose degradation II

Organism: Medicago truncatula
Source: MtruncatulaCyc table of 20230103 (computationally predicted pathway/genome database)

Identifier: PWY3O-1743
Synonyms: manoscat
Pathway class: D-Mannose-Degradation
Linked pathways: β-D-fructofuranose 6-phosphate -> glycolysis
Evidence in the reference record: computational
References: PMID 17248750

Reaction steps:
1. D-mannopyranose + ATP => D-mannopyranose 6-phosphate + ADP + H+ (EC 2.7.1.7; MANNKIN-RXN)
   no enzyme is linked to this step in the database
2. D-mannopyranose 6-phosphate <=> β-D-fructofuranose 6-phosphate (EC 5.3.1.8; MANNPISOM-RXN)
   enzyme: mannose-6-phosphate isomerase, encoded by MtrunA17_Chr7g0215521

Genes (1): MtrunA17_Chr7g0215521
